MapMan bin: Protein modification > glycosylation > N-linked glycosylation > dolichol-phosphate-linked oligosaccharide precursor assembly > alpha-1,2 glucosyltransferase (ALG10)
Species: Tripterygium wilfordii
Database: MapMan bin assignment (PLAZA 5.0)
Identifier: 18.1.1.4.11
Parent bin: Protein modification > glycosylation > N-linked glycosylation > dolichol-phosphate-linked oligosaccharide precursor assembly

Genes assigned to this bin (1):
- TWI38G1602
